Organism: Arabis alpina
Source: PlantRegMap
Method: promoter scan with the factor's binding motif, no further support

Genes with the motif in their promoter (393):
AALP_AA4G075000, AALP_AA3G012300, AALP_AA7G277500, AALP_AA6G047200, AALP_AA7G164900, AALP_AA3G083100, AALP_AAs64569U000200, AALP_AA1G318400, AALP_AA4G202600, AALP_AA7G179200, AALP_AA6G240200, AALP_AA8G091300, AALP_AA4G042500, AALP_AA6G194400, AALP_AAs63728U000100, AALP_AA7G268900, AALP_AA7G078900, AALP_AA5G136200, AALP_AA2G192100, AALP_AA3G316700, AALP_AA1G112600, AALP_AA2G239600, AALP_AA8G108600, AALP_AA1G058600, AALP_AA8G069300,
AALP_AA7G027800, AALP_AA6G242200, AALP_AA4G105000, AALP_AA5G291600, AALP_AA8G243800, AALP_AA4G067200, AALP_AA5G053300, AALP_AAs63807U000200, AALP_AAs46761U000100, AALP_AA8G243700, AALP_AAs74839U000100, AALP_AA2G038700, AALP_AA1G081200, AALP_AA6G220800, AALP_AA6G209600, AALP_AA3G353500, AALP_AA7G047700, AALP_AA1G213900, AALP_AA5G111000, AALP_AA7G002000, AALP_AA3G346400, AALP_AA8G199600, AALP_AA6G203900, AALP_AA7G133600, AALP_AA6G082600,
AALP_AA6G195300, AALP_AA3G307100, AALP_AA3G280700, AALP_AA6G176100, AALP_AA7G242000, AALP_AA1G200100, AALP_AA2G218700, AALP_AA2G246500, AALP_AA5G190900, AALP_AA8G433300, AALP_AA6G294700, AALP_AAs74140U000100, AALP_AA4G058200, AALP_AA8G485600, AALP_AA4G042400, AALP_AA8G506700, AALP_AA7G108000, AALP_AA5G157400, AALP_AA8G400100, AALP_AA1G261100, AALP_AA4G067900, AALP_AA3G355800, AALP_AA3G337900, AALP_AA8G199700, AALP_AA3G061600,
AALP_AA5G153000, AALP_AA2G238200, AALP_AA7G140700, AALP_AA5G122500, AALP_AA3G042500, AALP_AA6G097200, AALP_AA8G474900, AALP_AA3G317800, AALP_AA7G263800, AALP_AA5G042900, AALP_AA6G268500, AALP_AA6G082800, AALP_AA5G133000, AALP_AA6G047000, AALP_AA4G241800, AALP_AA2G082500, AALP_AAs46267U000200, AALP_AA3G244500, AALP_AA3G098200, AALP_AA6G188400, AALP_AA6G321300, AALP_AA1G216100, AALP_AA2G169200, AALP_AA8G188900, AALP_AA1G282200,
AALP_AA4G047700, AALP_AA8G010000, AALP_AA7G255400, AALP_AA8G046400, AALP_AA8G171700, AALP_AA8G291000, AALP_AA3G290500, AALP_AA4G185600, AALP_AA2G021500, AALP_AA7G091700, AALP_AA1G052700, AALP_AA5G015200, AALP_AA7G236600, AALP_AA5G291500, AALP_AA2G022400, AALP_AA4G094100, AALP_AA3G246800, AALP_AA3G034800, AALP_AA2G172500, AALP_AA1G033600, AALP_AA7G191900, AALP_AA7G240300, AALP_AA8G211700, AALP_AA1G052400, AALP_AA6G269800,
AALP_AA3G329600, AALP_AA3G300300, AALP_AA1G281200, AALP_AA4G171000, AALP_AA1G200900, AALP_AA3G342700, AALP_AA4G066300, AALP_AA1G160300, AALP_AA5G248000, AALP_AA5G271700, AALP_AA5G176000, AALP_AAs62663U000200, AALP_AA5G035800, AALP_AA1G277900, AALP_AA1G114700, AALP_AA2G218800, AALP_AA1G236500, AALP_AA5G242000, AALP_AA2G002300, AALP_AA8G219600, AALP_AAs67164U000100, AALP_AA4G015600, AALP_AA8G396400, AALP_AA3G038000, AALP_AA4G026000,
AALP_AAs58197U000100, AALP_AA8G438100, AALP_AA6G005300, AALP_AA8G505700, AALP_AA4G119900, AALP_AA8G411300, AALP_AA4G117700, AALP_AA4G010500, AALP_AA6G003000, AALP_AAs40503U000200, AALP_AA8G253600, AALP_AA5G219800, AALP_AA2G174900, AALP_AAs69373U000300, AALP_AA3G308400, AALP_AA8G066600, AALP_AA5G149400, AALP_AA4G089300, AALP_AA3G172600, AALP_AA4G228400, AALP_AA6G249800, AALP_AA4G159600, AALP_AA1G142700, AALP_AA8G357500, AALP_AAs67142U000200,
AALP_AA7G194800, AALP_AA6G194300, AALP_AA8G264900, AALP_AA7G077400, AALP_AA4G155500, AALP_AA6G250900, AALP_AA4G226300, AALP_AA6G143700, AALP_AA6G138900, AALP_AA5G129000, AALP_AA6G082500, AALP_AAs57989U000200, AALP_AA8G184300, AALP_AA7G122000, AALP_AA5G269100, AALP_AA2G037400, AALP_AAs44946U000200, AALP_AAs42316U000100, PFP-ALPHA, AALP_AA7G089200, AALP_AA6G216300, AALP_AA5G152900, AALP_AA8G333300, AALP_AA2G091600, AALP_AA8G366000,
AALP_AA6G316800, AALP_AA8G269000, AALP_AA3G022700, AALP_AA1G328900, AALP_AA8G213300, AALP_AA7G146600, AALP_AA4G206400, AALP_AAs48252U001500, AALP_AA4G127600, AALP_AA6G058800, AALP_AAs41118U000100, AALP_AAs57561U000200, AALP_AA3G061700, AALP_AAs68488U000700, AALP_AA6G207100, AALP_AA7G061600, AALP_AA3G000100, AALP_AA6G273300, AALP_AA4G077200, AALP_AA7G102800, AALP_AA6G251700, AALP_AA1G003600, AALP_AA1G161200, AALP_AA2G182500, AALP_AA2G134000,
AALP_AA8G249100, AALP_AA8G015900, AALP_AA8G293200, AALP_AA5G247700, AALP_AA3G051600, AALP_AA5G156500, AALP_AA3G259200, AALP_AA1G194300, AALP_AA8G322700, AALP_AA8G349200, AALP_AA6G181700, AALP_AA3G059400, AALP_AA6G195600, AALP_AA5G149300, AALP_AA8G391200, AALP_AA6G285200, AALP_AA2G163000, AALP_AAs59531U000200, AALP_AA6G257900, AALP_AA2G093800, AALP_AA5G092500, AALP_AA4G104900, AALP_AA2G206700, AALP_AA5G233900, AALP_AA3G231300,
AALP_AA4G097400, AALP_AA6G009800, AALP_AA7G236700, AALP_AA3G049100, AALP_AAs68437U000300, AALP_AA4G105100, AALP_AA4G063900, AALP_AA8G258800, AALP_AA5G276700, AALP_AA4G019400, AALP_AAs62663U000100, AALP_AA6G306000, AALP_AA5G137700, AALP_AA3G230500, AALP_AA6G318900, AALP_AAs58848U000100, AALP_AA4G076100, AALP_AA6G201100, AALP_AA3G228000, AALP_AA5G290700, AALP_AA3G040600, AALP_AA6G021200, AALP_AA5G078700, AALP_AA3G155100, AALP_AA6G049700,
AALP_AA8G431100, AALP_AA8G018900, AALP_AA8G208300, AALP_AA7G129800, AALP_AA5G266700, AALP_AAs51720U000500, AALP_AA4G232700, AALP_AA4G027700, AALP_AA8G191300, AALP_AAs56912U000100, AALP_AA2G229500, AALP_AA6G046900, AALP_AA4G123100, AALP_AA3G018900, AALP_AA1G319800, AALP_AA7G171500, AALP_AA2G003000, AALP_AA6G253700, AALP_AA8G191200, AALP_AA5G013700, AALP_AA1G020400, AALP_AA6G143100, AALP_AA2G005500, AALP_AA4G244100, AALP_AA1G349500,
AALP_AA1G168100, AALP_AA8G391700, AALP_AA4G179200, AALP_AA8G407600, AALP_AA7G077300, AALP_AA2G036200, AALP_AA6G200200, AALP_AA1G074100, AALP_AA8G254800, AALP_AA4G038700, AALP_AA3G320500, AALP_AA3G183700, AALP_AA1G155800, AALP_AA1G033900, AALP_AA8G501200, AALP_AA6G302000, AALP_AA8G058900, AALP_AA1G161900, AALP_AA6G053400, AALP_AAs73735U000500, AALP_AA8G364500, AALP_AA7G047800, AALP_AA8G205900, AALP_AA3G041100, AALP_AAs60313U000100,
AALP_AA7G030200, AALP_AA7G044300, AALP_AA6G007700, AALP_AA8G185000, AALP_AA4G021500, AALP_AA8G066500, AALP_AAs67875U000200, AALP_AA8G378100, AALP_AA1G348300, AALP_AA1G281000, AALP_AA4G264000, AALP_AA3G210900, AALP_AA5G220800, AALP_AA8G082100, AALP_AA5G280400, AALP_AA8G125700, AALP_AA8G365900, AALP_AA5G045400, AALP_AA7G207100, AALP_AA6G131400, AALP_AA8G367900, AALP_AA1G108900, AALP_AA1G030200, AALP_AAs64007U000200, AALP_AA7G116600,
AALP_AA1G028700, AALP_AA1G195400, AALP_AA1G056600, AALP_AA5G173000, AALP_AA7G019900, AALP_AA1G128100, AALP_AA6G128300, AALP_AA3G313900, AALP_AA6G221400, AALP_AA6G129400, AALP_AA8G460300, AALP_AA3G272600, AALP_AA2G240400, AALP_AA8G472800, AALP_AA4G046800, AALP_AA4G076700, AALP_AA2G220400, AALP_AA6G151700, AALP_AA3G308700, AALP_AA2G163900, AALP_AA7G107400, AALP_AA7G131000, AALP_AAs45233U000200, AALP_AA2G131000, AALP_AA5G217100,
AALP_AA2G226700, AALP_AA1G129000, AALP_AA8G459400, AALP_AA8G170500, AALP_AA2G050900, AALP_AA8G403400, AALP_AA5G264700, AALP_AA3G319400, AALP_AA8G511200, AALP_AA1G241400, AALP_AA3G376800, AALP_AA1G252700, AALP_AA6G133600, AALP_AAs67696U000300, AALP_AA3G192500, AALP_AAs67340U000100, AALP_AA1G251300, AALP_AA2G163800

Regulon: AALP_AA6G017400 targets
